Protein biosynthesis > translation elongation > eEF5 poly-P/G elongation factor activity > regulatory eEF5 hypusination > deoxyhypusine hydroxylase
Erigeron canadensis, MapMan bin assignment (PLAZA 5.0)

Identifier: 17.5.3.2.2
Parent bin: Protein biosynthesis > translation elongation > eEF5 poly-P/G elongation factor activity > regulatory eEF5 hypusination

Genes assigned to this bin (1):
- ECA247G2484
